(R)-pantothenate biosynthesis in Wenjunlia vitaminophila

Class: Cofactor biosynthesis. Proteins placed by automatic annotation (unreviewed entries).

Sub-pathway: (R)-pantoate from 3-methyl-2-oxobutanoate
Step 1 of 2: 3-methyl-2-oxobutanoate hydroxymethyltransferase (EC 2.1.2.11). Genes: panB (AQ490_12590, A0A0T6LKZ4)
  (6R)-5,10-methylene-5,6,7,8-tetrahydrofolate + 3-methyl-2-oxobutanoate + H2O = 2-dehydropantoate + (6S)-5,6,7,8-tetrahydrofolate [RHEA:11824]

Sub-pathway: beta-alanine from L-aspartate
Step 1 of 1: aspartate 1-decarboxylase (EC 4.1.1.11). Genes: panD (AQ490_18545, A0A0T6LV34)
  L-aspartate + H(+) = beta-alanine + CO2 [RHEA:19497]

Sub-pathway: (R)-pantothenate from (R)-pantoate and beta-alanine
Step 1 of 1: pantoate--beta-alanine ligase (AMP-forming) (EC 6.3.2.1). Genes: panC (AQ490_22605, A0A0T6LS31)
  (R)-pantoate + beta-alanine + ATP = (R)-pantothenate + AMP + diphosphate + H(+) [RHEA:10912]
